Organism: Cenchrus purpureus
Source: MapMan bin assignment (PLAZA 5.0)

Genes assigned to this bin (2):
- GWHGAORA026867
- GWHGAORA055218

MapMan bin: Cell cycle organisation > mitosis and meiosis > metaphase to anaphase transition > Anaphase-Promoting Complex/Cyclosome (APC/C)-dependent ubiquitination > APC/C E3 ubiquitin protein ligase complex > arc lamp subcomplex > component APC6
Identifier: 13.3.3.1.1.2.2
Parent bin: Cell cycle organisation > mitosis and meiosis > metaphase to anaphase transition > Anaphase-Promoting Complex/Cyclosome (APC/C)-dependent ubiquitination > APC/C E3 ubiquitin protein ligase complex > arc lamp subcomplex
